Lipoprotein biosynthesis (N-acyl transfer) in Formosa agariphila KMM 3901

Class: Protein modification. Proteins placed by automatic annotation (unreviewed entries).

Member: apolipoprotein N-acyltransferase (EC 2.3.1.269). Genes: lnt (BN863_10720, T2KLB6)
  N-terminal S-1,2-diacyl-sn-glyceryl-L-cysteinyl-[lipoprotein] + a glycerophospholipid = N-acyl-S-1,2-diacyl-sn-glyceryl-L-cysteinyl-[lipoprotein] + a 2-acyl-sn-glycero-3-phospholipid + H(+) [RHEA:48228]
